Organism: Rhodoplanes roseus. Proteins placed by automatic annotation (unreviewed entries).

Sub-pathway: L-glutamate from L-proline
Step 2 of 2: L-glutamate gamma-semialdehyde dehydrogenase (EC 1.2.1.88); proline dehydrogenase (EC 1.5.5.2). Genes: CH341_01410 (A0A327L5P2)
  L-glutamate 5-semialdehyde + NAD(+) + H2O = L-glutamate + NADH + 2 H(+) [RHEA:30235]
  L-proline + a quinone = (S)-1-pyrroline-5-carboxylate + a quinol + H(+) [RHEA:23784]

Pathway: L-proline degradation into L-glutamate (amino-acid degradation) in Rhodoplanes roseus.
